# RNA biosynthesis > transcriptional regulation > C2C2 transcription factor superfamily > transcription factor (DOF)

Organism: Setaria italica
Source: MapMan bin assignment (PLAZA 5.0)

Genes assigned to this bin (35):
- Seita.1G022000
- Seita.1G269700
- Seita.1G290700
- Seita.1G303300
- Seita.2G242400
- Seita.2G326900
- Seita.2G436800
- Seita.3G014900
- Seita.3G064100
- Seita.3G180700
- Seita.3G226700
- Seita.3G327800
- Seita.3G371900
- Seita.4G124800
- Seita.5G052700
- Seita.5G136300
- Seita.5G266800
- Seita.5G324400
- Seita.5G392800
- Seita.6G192200
- Seita.7G202300
- Seita.7G332400
- Seita.8G147600
- Seita.8G175700
- Seita.8G175800
- Seita.8G175900
- Seita.9G033400
- Seita.9G079700
- Seita.9G167300
- Seita.9G178900
- Seita.9G206300
- Seita.9G259300
- Seita.9G364400
- Seita.9G452000
- Seita.9G525000

Identifier: 15.5.1.5
Parent bin: RNA biosynthesis > transcriptional regulation > C2C2 transcription factor superfamily
